A KEGG organism pathway
Organism: Actinacidiphila bryophytorum (Prokaryotes > Bacteria > Actinomycetota > Actinacidiphila)
The steps and any description are KEGG's general ones. This genome's genes are matched to them by orthology.

Genes:
- arc (NYE86_11515): proteasome ATPase [K13527]
- prcA (NYE86_11535): proteasome subunit alpha [K03432; EC 3.4.25.1]
- prcB (NYE86_11530): proteasome subunit beta [K03433; EC 3.4.25.1]

This pathway is Proteasome - Actinacidiphila bryophytorum.
KEGG pathway abry03050
Class: Genetic Information Processing > Folding, sorting and degradation

The proteasome is a protein-destroying apparatus involved in many essential cellular functions, such as regulation of cell cycle, cell differentiation, signal transduction pathways, antigen processing for appropriate immune responses, stress signaling, inflammatory responses, and apoptosis. It is capable of degrading a variety of cellular proteins in a rapid and timely fashion and most substrate proteins are modified by ubiquitin before their degradation by the proteasome. The proteasome is a large protein complex consisting of a proteolytic core called the 20S particle and ancillary factors that regulate its activity in various ways. The most common form is the 26S proteasome containing one 20S core particle and two 19S regulatory particles that enable the proteasome to degrade ubiquitinated proteins by an ATP-dependent mechanism. Another form is the immunoproteasome containing two 11S regulatory particles, PA28 alpha and PA28 beta, which are induced by interferon gamma under the conditions of intensified immune response. Other regulatory particles include PA28 gamma and PA200. Although PA28 gamma also belongs to a family of activators of the 20S proteasome, it is localized within the nucleus and forms a homoheptamer. PA28 gamma has been implicated in the regulation of cell cycle progression and apoptosis. PA200 has been identified as a large nuclear protein that stimulates proteasomal hydrolysis of peptides.
